Organism: Hafnia alvei FB1. Proteins placed by automatic annotation (unreviewed entries).

Sub-pathway: AMP from ADP
Step 1 of 1: adenylate kinase (EC 2.7.4.3). Genes: adk (AT03_16400, A0A097R519)
  AMP + ATP = 2 ADP [RHEA:12973]

Sub-pathway: AMP from adenine
Step 1 of 1: adenine phosphoribosyltransferase (EC 2.4.2.7). Genes: apt (AT03_16435, A0A097R517)
  AMP + diphosphate = 5-phospho-alpha-D-ribose 1-diphosphate + adenine [RHEA:16609]

Pathway: AMP biosynthesis via salvage pathway (purine metabolism) in Hafnia alvei FB1.
